Biotin biosynthesis in Spirosoma telluris

Class: Cofactor biosynthesis. Proteins placed by automatic annotation (unreviewed entries).

Sub-pathway: 7,8-diaminononanoate from 8-amino-7-oxononanoate (SAM route)
Step 1 of 1: adenosylmethionine--8-amino-7-oxononanoate transaminase (EC 2.6.1.62). Genes: bioA (HMF3257_26550, A0A327NNP1)
  (8S)-8-amino-7-oxononanoate + S-adenosyl-L-methionine = S-adenosyl-4-methylsulfanyl-2-oxobutanoate + (7R,8S)-7,8-diammoniononanoate [RHEA:16861]

Sub-pathway: biotin from 7,8-diaminononanoate
Step 1 of 2: dethiobiotin synthase (EC 6.3.3.3). Genes: bioD (HMF3257_23060, A0A327NNE0)
  (7R,8S)-7,8-diammoniononanoate + CO2 + ATP = (4R,5S)-dethiobiotin + ADP + phosphate + 3 H(+) [RHEA:15805]
  (7R,8S)-8-amino-7-(carboxyamino)nonanoate + ATP = (4R,5S)-dethiobiotin + ADP + phosphate + H(+) [RHEA:63684]
